# CHRM3
Organism: Canis lupus familiaris

Ligands in cell-cell communication lists:
GZMB: listed by ConnectomeDB2025; inferred from the human pair; PMID 11665980
SLURP2: listed by ConnectomeDB2025; inferred from the human pair; PMID 27485575